Organism: Saccharum spontaneum
Source: MapMan bin assignment (PLAZA 5.0)

Genes assigned to this bin (190):
Sspon.01G0001640-1A, Sspon.01G0001640-1P, Sspon.01G0001640-2B, Sspon.01G0001640-2P, Sspon.01G0001640-3C, Sspon.01G0001640-3P, Sspon.01G0001640-4D, Sspon.01G0008620-1A, Sspon.01G0008620-1P, Sspon.01G0008620-2B, Sspon.01G0008620-3D, Sspon.01G0028660-1A, Sspon.01G0028660-1P, Sspon.01G0028660-2D, Sspon.01G0036970-1B, Sspon.01G0036970-2C, Sspon.01G0038150-1B, Sspon.01G0038150-1P, Sspon.01G0038150-2C, Sspon.01G0038150-2P, Sspon.01G0038150-3D, Sspon.01G0038150-3P, Sspon.01G0038480-1B, Sspon.01G0038480-1P, Sspon.01G0038480-2C,
Sspon.01G0038480-3D, Sspon.01G0048370-2D, Sspon.02G0000680-1A, Sspon.02G0000680-2D, Sspon.02G0002250-1A, Sspon.02G0002250-1P, Sspon.02G0002250-2B, Sspon.02G0002250-2P, Sspon.02G0002290-1A, Sspon.02G0002290-2B, Sspon.02G0008980-1A, Sspon.02G0008980-2B, Sspon.02G0012480-1A, Sspon.02G0012480-2C, Sspon.02G0013320-1A, Sspon.02G0013320-1P, Sspon.02G0013320-2B, Sspon.02G0013320-2P, Sspon.02G0013320-3C, Sspon.02G0013320-3P, Sspon.02G0013320-4D, Sspon.02G0013320-4P, Sspon.02G0016940-1A, Sspon.02G0016940-2C, Sspon.02G0016940-3D,
Sspon.02G0030550-1A, Sspon.02G0030550-3D, Sspon.02G0033160-1B, Sspon.02G0041140-1B, Sspon.02G0041140-2C, Sspon.02G0041140-3D, Sspon.02G0041830-2C, Sspon.02G0041830-3D, Sspon.02G0043870-1B, Sspon.02G0048970-1C, Sspon.02G0048970-2D, Sspon.03G0002290-1A, Sspon.03G0002290-2B, Sspon.03G0002290-3C, Sspon.03G0006210-1A, Sspon.03G0006210-3C, Sspon.03G0009910-1A, Sspon.03G0009910-1P, Sspon.03G0009910-2B, Sspon.03G0009910-2P, Sspon.03G0009910-3C, Sspon.03G0009910-4D, Sspon.03G0014450-1A, Sspon.03G0014450-2B, Sspon.03G0023830-1A,
Sspon.03G0023830-2B, Sspon.03G0023830-3C, Sspon.03G0030300-1B, Sspon.03G0030300-1P, Sspon.03G0030300-2C, Sspon.03G0036380-1B, Sspon.03G0036380-2D, Sspon.03G0041470-1C, Sspon.04G0000110-1A, Sspon.04G0000110-1P, Sspon.04G0000110-2B, Sspon.04G0000110-2P, Sspon.04G0000110-3C, Sspon.04G0014300-1A, Sspon.04G0014300-2C, Sspon.04G0014300-2P, Sspon.04G0014300-3D, Sspon.04G0016030-1A, Sspon.04G0016030-1P, Sspon.04G0016030-2B, Sspon.04G0016030-2P, Sspon.04G0016030-3C, Sspon.04G0016030-4D, Sspon.04G0016220-1A, Sspon.04G0016220-2C,
Sspon.04G0016220-3D, Sspon.04G0021170-1A, Sspon.04G0021170-2D, Sspon.04G0025660-1B, Sspon.04G0025660-1P, Sspon.04G0025660-2C, Sspon.04G0025660-3D, Sspon.04G0027810-2C, Sspon.04G0028570-1B, Sspon.04G0028570-1P, Sspon.04G0028570-2C, Sspon.04G0028570-3D, Sspon.04G0029210-1B, Sspon.04G0029210-2C, Sspon.04G0029210-3D, Sspon.04G0029290-1B, Sspon.04G0029290-2C, Sspon.04G0035580-1D, Sspon.05G0007970-1A, Sspon.05G0007970-1T, Sspon.05G0007970-2C, Sspon.05G0007970-3D, Sspon.05G0016240-1A, Sspon.05G0016240-2C, Sspon.05G0016240-3D,
Sspon.05G0018880-1A, Sspon.05G0018880-1P, Sspon.05G0018880-2C, Sspon.05G0018880-3D, Sspon.05G0019170-1A, Sspon.05G0019170-2B, Sspon.05G0019170-3C, Sspon.05G0019170-4D, Sspon.06G0000510-1A, Sspon.06G0000510-2B, Sspon.06G0000510-3C, Sspon.06G0003420-1A, Sspon.06G0003650-1A, Sspon.06G0003650-2B, Sspon.06G0003650-3C, Sspon.06G0007540-1A, Sspon.06G0007540-2C, Sspon.06G0007540-3D, Sspon.06G0007750-1A, Sspon.06G0007750-2B, Sspon.06G0020570-1P, Sspon.06G0020570-2C, Sspon.07G0001780-1A, Sspon.07G0001780-1P, Sspon.07G0001780-2C,
Sspon.07G0001780-2P, Sspon.07G0001780-3D, Sspon.07G0005390-1A, Sspon.07G0005390-1P, Sspon.07G0005390-2C, Sspon.07G0007110-1A, Sspon.07G0007110-2B, Sspon.07G0007110-3C, Sspon.07G0008010-1A, Sspon.07G0008010-2B, Sspon.07G0018670-1A, Sspon.07G0018670-2C, Sspon.07G0020220-1A, Sspon.07G0020220-1P, Sspon.07G0020220-2B, Sspon.07G0023070-1B, Sspon.07G0023070-1T, Sspon.07G0023070-2D, Sspon.07G0031150-1C, Sspon.07G0031150-2D, Sspon.07G0037850-1D, Sspon.08G0001150-1A, Sspon.08G0001150-2B, Sspon.08G0001150-3C, Sspon.08G0004330-1A,
Sspon.08G0004330-2B, Sspon.08G0005410-1A, Sspon.08G0005410-2B, Sspon.08G0005410-3D, Sspon.08G0011670-1A, Sspon.08G0011670-1P, Sspon.08G0011670-2C, Sspon.08G0017320-1B, Sspon.08G0017320-1T, Sspon.08G0017320-2D, Sspon.08G0022270-1B, Sspon.08G0022270-1P, Sspon.08G0022270-2C, Sspon.08G0022270-2P, Sspon.08G0022270-3D

MapMan bin: RNA biosynthesis > transcriptional regulation > bZIP  transcription factor superfamily > transcription factor (bZIP)
Identifier: 15.5.4.1
Parent bin: RNA biosynthesis > transcriptional regulation > bZIP  transcription factor superfamily
